# Snw1
Organism: Mus musculus (translated from human by orthology)
Identifier: A0A0B4J1E2

Regulation collected from pathway and interaction resources:
- Ncor2 activates Snw1 [CancerCellMap, Cui2007, HINT, HPRD, IntAct, Lit-BM-17, NetPath, SIGNOR, SPIKE, SignaLink3, Wang; PMID 10713164, 11509665, 14985122, 20467437, 10644367, 17145710, 23331499]
- Notch1 (Neurogenic locus notch homolog protein 1) activates Snw1 [Cui2007, HINT, HPRD, Lit-BM-17, NetPath, SIGNOR, SPIKE, SignaLink3, Wang; PMID 10713164, 11404076, 15546612, 17573339, 17145710, 23331499]
- Abl1 (Tyrosine-protein kinase ABL1) acts on Snw1 [PhosphoSite, REACH, RLIMS-P, Sparser; PMID 28666867, 31214487]
- Cdk2 (Cyclin-dependent kinase 2) acts on Snw1 [HPRD, NetworKIN, PhosphoSite, iPTMnet, phosphoELM; PMID 17570479]
- Binding partners, no direction known: Ascc2 [HPRD, SPIKE; PMID 16169070]; Bicd2 [HINT, HuRI; PMID 34133714]; Cir1 [HPRD, Lit-BM-17; PMID 10644367]; Cwf19l2 [HINT, HuRI, IntAct; PMID 33961781, 32296183]; Daxx [HINT, HPRD; PMID 15878163, 15604093]; Exosc5 [HuRI, IntAct; PMID 32296183]; Hdac2 [HINT, HPRD, Lit-BM-17; PMID 10644367, 20467437]; Hspa5 [HINT, IntAct; PMID 12840015, 20467437, 32814053]; Ikbkg [BioGRID, HuRI, IntAct; PMID 32805409, 20211142, 32296183]; Itch [Cui2007, Wang]; Lmna [HINT, IntAct; PMID 20467437, 32814053]; Magea10 [CancerCellMap, Cui2007, HINT, HPRD, Lit-BM-17, Wang; PMID 15316101, 28459460]; Magea3 [CancerCellMap, Cui2007, HINT, HPRD, Lit-BM-17, Wang; PMID 15316101, 28459460]; Magea5 [CancerCellMap, Cui2007, HINT, HPRD, Lit-BM-17, Wang; PMID 15316101, 28459460]; Ncor1 [HINT, Lit-BM-17; PMID 14985122, 20467437]; Notch3 [CancerCellMap, Cui2007, HPRD, NetPath, SPIKE, Wang; PMID 11404076]; Odf2 [HINT, HuRI; PMID 35709258]; Pabpn1 [HINT, HPRD, IntAct, Lit-BM-17; PMID 11371506, 20467437]; Pnn [HINT, IntAct; PMID 18794151, 20467437, 30021884]; Ppil1 [HINT, HPRD, HuRI, IntAct; PMID 16595688, 20368803, 28076346, 28502770, 29301961, 29361316, 30705154, 30728453, 33007253, 33961781, 35705093, 36867703, 37165190, 25416956, 32296183]; Rara [HINT, HPRD, Lit-BM-17; PMID 19934264, 9632709]; Rbpjl [KEGG, Wang]; Rint1 [HuRI, IntAct; PMID 25416956, 31515488, 32296183]; Saal1 [HINT, HuRI; PMID 33961781]; Sart1 [HINT, IntAct, Lit-BM-17; PMID 20467437, 22365833]; Sirt1 [IntAct, Lit-BM-17; PMID 19934264]; Ski [HINT, HPRD, Lit-BM-17; PMID 11522815, 9569025]; Smad2 [CancerCellMap, Cui2007, HPRD, IntAct, Lit-BM-17, NetPath, SPIKE, Wang; PMID 11278756, 18729074]; Smad3 [Cui2007, HPRD, IntAct, Lit-BM-17, NetPath, SPIKE, Wang; PMID 11278756, 18729074]; Snip1 [HINT, IntAct, Lit-BM-17; PMID 18794151, 29360106, 29361316, 33243851, 33509932, 22365833, 26186194]
- Binding partners, no direction known: Tfip11 [HINT, HuRI, IntAct; PMID 33961781, 34133714, 25416956, 31515488, 32296183]; Thrap3 [HINT, IntAct; PMID 18794151, 20467437]; U2af2 [HINT, IntAct; PMID 20467437, 21460037]; Xab2 [HINT, IntAct, Lit-BM-17; PMID 33961781, 22365833]; Znf830 [HINT, IntAct, Lit-BM-17; PMID 33961781, 22365833]